sickle cell disease
Mus musculus, Rat Genome Database disease ontology annotations

A blood protein disease that is characterized by chronic hemolytic anemia and intermittent vaso-occlusive events that result in tissue ischemia leading to acute and chronic pain as well as organ damage that can affect any organ system, resulting from the replacement of one of the beta-globin subunits in hemoglobin with atypical hemoglobin molecules called hemoglobin S which can distort red blood cells into a sickle or crescent shape. Sickle cell disease subtypes should include a detailed genotypic description for the hemoglobin molecules (e.g., Hb S/S, Hb S/C, Hb S/β0-thalassemia).

Identifier: DOID:0081445
Synonyms: HB SS DISEASE; sickle cell diseases; sickle cell disorder; sickle cell disorders
Parent terms: is a hemoglobinopathy; is a blood protein disease
Child terms with annotated genes: sickle cell anemia (49); Sickle Cell Trait (1)
Evidence codes: ISO sequence orthology

Genes annotated directly (1):
- Hbb-b1 (hemoglobin, beta adult major chain): ISO from OMIM; ISO from ClinVar PMID:10846826

Further genes annotated to more specific terms (48):
Ackr1, Alad, Apob, Bcl11a, C3, Cad, Cd36, Cd40lg, Cfb, Cttn, Cyp2c38, Cyp2c66, Dhodh, F2, F3, Gch1, Gpx1, Gsr, Gstm1, Gstt1, H2-Ab1, Hba-a2, Hbb-y, Hk1, Hmbs,
Hmox1, Hp, Il10, Il5, Mbl2, Mdm2, Mthfr, Nfe2l2, Nos3, Nppb, Pde9a, Pecam1, Pgf, Pon1, Selp, Serpinf1, Slc4a1, Spta1, Tgfb1, Tnf, Umps, Vcam1, Vegfa
